EMBL GEMs Desulfatibacillum aliphaticivorans DSM 15576: Membrane bioenergetics
Organism: Desulfatibacillum aliphaticivorans DSM 15576
3 reactions and 3 genes.
The model file names no subsystems; reactions are grouped by the subsystem or pathway that their identifiers have in BiGG, VMH, KEGG or MetaCyc, so a group may be only a fragment of its pathway.

- FMN + H+ + NADPH → NADP+ + Flavin mononucleotide reduced in the cytosol. FMN reductase  NADPH dependent, no gene assigned.
- H+ + NADH + Menaquinone 7 → NAD+ + Menaquinol 7 in the cytosol. NADH dehydrogenase  Menaquinone 7  no proton, encoded by WP_051326961.1.
- 2 H+ [cytosol] + Nitrate [cytosol] + Menaquinol 7 [cytosol] → H2O [cytosol] + Nitrite [cytosol] + 2 H+ [extracellular space] + Menaquinone 7 [cytosol]. Nitrate reductase, encoded by WP_028313467.1 and WP_028315939.1.

Genes: WP_051326961.1, WP_028313467.1, WP_028315939.1